# Pyrimidine metabolism - Populus euphratica (Euphrates poplar)
KEGG pathway peu00240
Organism: Populus euphratica (Euphrates poplar) (Eukaryotes > Plants > Eudicots > Willow family)
Projected from a reference pathway through KEGG orthologs, so not all of it need apply to this organism.
Class: Metabolism > Nucleotide metabolism

Pyrimidine degradation, uracil => beta-alanine, thymine => 3-aminoisobutanoate (module M00046, complete in this genome):
1) Uracil <=> 5,6-Dihydrouracil. 5,6-Dihydrouracil + NADP+ <=> Uracil + NADPH + H+ (R00978, EC 1.3.1.2). Catalysed by dihydropyrimidine dehydrogenase (NADP+): 105142036, 105110421.
2) 5,6-Dihydrouracil <=> 3-Ureidopropionate. 5,6-Dihydrouracil + H2O <=> 3-Ureidopropionate (R02269, EC 3.5.2.2). Catalysed by dihydropyrimidinase: 105133930, 105126000.
3) 3-Ureidopropionate => beta-Alanine. 3-Ureidopropionate + H2O <=> beta-Alanine + CO2 + Ammonia (R00905, EC 3.5.1.6). Catalysed by beta-ureidopropionase: BETA-UP (105124657).
4) New starting compound: Thymine <=> (R)-5,6-Dihydrothymine. (R)-5,6-Dihydrothymine + NADP+ <=> Thymine + NADPH + H+ (R01415, EC 1.3.1.2). Catalysed by dihydropyrimidine dehydrogenase (NADP+): 105142036, 105110421.
5) (R)-5,6-Dihydrothymine <=> (R)-3-Ureidoisobutyrate. (R)-5,6-Dihydrothymine + H2O <=> (R)-3-Ureidoisobutyrate (R03055, EC 3.5.2.2). Catalysed by dihydropyrimidinase: 105133930, 105126000.
6) (R)-3-Ureidoisobutyrate => (R)-3-Amino-2-methylpropanoate. (R)-3-Ureidoisobutyrate + H2O <=> (R)-3-Amino-2-methylpropanoate + CO2 + Ammonia (R04666, EC 3.5.1.6). Catalysed by beta-ureidopropionase: BETA-UP.

Pyrimidine deoxyribonucleotide biosynthesis, UDP => dTTP (module M00938, complete in this genome):
1) UDP => dUDP. dUDP + Thioredoxin disulfide + H2O <=> Thioredoxin + UDP (R02018, EC 1.17.4.1). Catalysed by ribonucleoside-diphosphate reductase subunit M1: 105126394, 105139498, 105123894; ribonucleoside-diphosphate reductase subunit M2: RNR2A (105115165), 105114361, 105113104.
2) dUDP <=> dUTP. ATP + dUDP <=> ADP + dUTP (R02331, EC 2.7.4.6). Catalysed by nucleoside-diphosphate kinase: 105136677, 105127328, 105120301, 105131228, 105120729, 105124260.
3) dUTP => dUMP. dUTP + H2O <=> dUMP + Diphosphate (R02100, EC 3.6.1.23). Catalysed by dUTP diphosphatase: DUT1 (105125595).
4) dUMP => dTMP. dUMP + 5,10-Methylenetetrahydrofolate <=> Dihydrofolate + dTMP (R02101, EC 2.1.1.45). Catalysed by dihydrofolate reductase / thymidylate synthase: 105142240, 105142730, 105134685.
5) dTMP => dTDP. ATP + dTMP <=> ADP + dTDP (R02094, EC 2.7.4.9). Catalysed by dTMP kinase: ZEU1 (105140164).
6) dTDP <=> dTTP. ATP + dTDP <=> ADP + dTTP (R02093, EC 2.7.4.6). Catalysed by nucleoside-diphosphate kinase: 105136677, 105127328, 105120301, 105131228, 105120729, 105124260.

Pyrimidine ribonucleotide biosynthesis, UMP => UDP/UTP,CDP/CTP (module M00052, complete in this genome):
1) UMP <=> UDP. ATP + UMP <=> ADP + UDP (R00158, EC 2.7.4.14, 2.7.4.22). Catalysed by uridylate kinase: 105131198; UMP-CMP kinase: 105130703, 105135827, 105137615, 105120699.
2) UDP <=> UTP. ATP + UDP <=> ADP + UTP (R00156, EC 2.7.4.6). Catalysed by nucleoside-diphosphate kinase: 105136677, 105127328, 105120301, 105131228, 105120729, 105124260.
3) UTP => CTP. ATP + UTP + Ammonia <=> ADP + Orthophosphate + CTP (R00571, EC 6.3.4.2). Catalysed by CTP synthase: 105110828, 105116302, 105137516, EMB2742 (105118317), 105123145. Alternatively: ATP + UTP + L-Glutamine + H2O <=> ADP + Orthophosphate + CTP + L-Glutamate (R00573, EC 6.3.4.2). Catalysed by CTP synthase: 105110828, 105116302, 105137516, EMB2742, 105123145.
4) CTP <=> CDP. ATP + CDP <=> ADP + CTP (R00570, EC 2.7.4.6). Catalysed by nucleoside-diphosphate kinase: 105136677, 105127328, 105120301, 105131228, 105120729, 105124260.

Deoxyribonucleotide biosynthesis, ADP/GDP/CDP/UDP => dATP/dGTP/dCTP/dUTP (module M00053, complete in this genome):
1) ADP => dADP. dADP + Thioredoxin disulfide + H2O <=> Thioredoxin + ADP (R02017, EC 1.17.4.1). Catalysed by ribonucleoside-diphosphate reductase subunit M1: 105126394, 105139498, 105123894; ribonucleoside-diphosphate reductase subunit M2: RNR2A, 105114361, 105113104.
2) dADP => dATP. ATP + dADP <=> ADP + dATP (R01137, EC 2.7.4.6). Catalysed by nucleoside-diphosphate kinase: 105136677, 105127328, 105120301, 105131228, 105120729, 105124260.
3) New starting compound: GDP => dGDP. dGDP + Thioredoxin disulfide + H2O <=> GDP + Thioredoxin (R02019, EC 1.17.4.1). Catalysed by ribonucleoside-diphosphate reductase subunit M1: 105126394, 105139498, 105123894; ribonucleoside-diphosphate reductase subunit M2: RNR2A, 105114361, 105113104.
4) dGDP => dGTP. ATP + dGDP <=> ADP + dGTP (R01857, EC 2.7.4.6). Catalysed by nucleoside-diphosphate kinase: 105136677, 105127328, 105120301, 105131228, 105120729, 105124260.
5) New starting compound: CDP => dCDP. dCDP + Thioredoxin disulfide + H2O <=> Thioredoxin + CDP (R02024, EC 1.17.4.1). Catalysed by ribonucleoside-diphosphate reductase subunit M1: 105126394, 105139498, 105123894; ribonucleoside-diphosphate reductase subunit M2: RNR2A, 105114361, 105113104.
6) dCDP <=> dCTP. ATP + dCDP <=> ADP + dCTP (R02326, EC 2.7.4.6). Catalysed by nucleoside-diphosphate kinase: 105136677, 105127328, 105120301, 105131228, 105120729, 105124260.
7) New starting compound: UDP => dUDP. Reaction R02018 (105126394, 105139498, 105123894, RNR2A, 105114361, 105113104), as in step 1 of module M00938.
8) dUDP <=> dUTP. Reaction R02331 (105136677, 105127328, 105120301, 105131228, 105120729, 105124260), as in step 2 of module M00938.

Further reactions:
  L-Glutamine => Carbamoyl phosphate. 2 ATP + L-Glutamine + HCO3- + H2O <=> 2 ADP + Orthophosphate + L-Glutamate + Carbamoyl phosphate (R00575, EC 6.3.5.5). Catalysed by carbamoyl-phosphate synthase large subunit: CARB (105109654); carbamoyl-phosphate synthase small subunit: 105141904, 105130913.
  Carbamoyl phosphate => N-Carbamoyl-L-aspartate. Carbamoyl phosphate + L-Aspartate <=> Orthophosphate + N-Carbamoyl-L-aspartate (R01397, EC 2.1.3.2). Catalysed by aspartate carbamoyltransferase catalytic subunit: PYRB (105141256).
  N-Carbamoyl-L-aspartate <=> (S)-Dihydroorotate. (S)-Dihydroorotate + H2O <=> N-Carbamoyl-L-aspartate (R01993, EC 3.5.2.3). Catalysed by dihydroorotase: PYR4 (105141942).
  (S)-Dihydroorotate <=> Orotate. (S)-Dihydroorotate + Quinone <=> Orotate + Hydroquinone (R01868, EC 1.3.5.2). Catalysed by dihydroorotate dehydrogenase: 105123923.
  Orotate + 5-Phospho-alpha-D-ribose 1-diphosphate <=> Orotidine 5'-phosphate. Orotidine 5'-phosphate + Diphosphate <=> Orotate + 5-Phospho-alpha-D-ribose 1-diphosphate (R01870, EC 2.4.2.10). Catalysed by uridine monophosphate synthetase: 105108091, 105119592, 105122787.
  Orotidine 5'-phosphate => UMP. Orotidine 5'-phosphate <=> UMP + CO2 (R00965, EC 4.1.1.23). Catalysed by uridine monophosphate synthetase: 105108091, 105119592, 105122787.
  Uracil => UMP. UMP + Diphosphate <=> Uracil + 5-Phospho-alpha-D-ribose 1-diphosphate (R00966, EC 2.4.2.9). Catalysed by uracil phosphoribosyltransferase: UPP (105122019).
  UMP => Uridine. UMP + H2O <=> Uridine + Orthophosphate (R00963, EC 3.1.3.5). Catalysed by 5'/3'-nucleotidase: 105123575, 105114858, 105114859, 105119243.
  Uridine => UMP. ATP + Uridine <=> ADP + UMP (R00964, EC 2.7.1.48). Catalysed by uridine kinase: 105136254, 105134885, 105107923, 105114071, UKL5 (105116304), 105110554, 105114244, 105117199.
  Uracil <=> Pseudouridine 5'-phosphate. Uracil + D-Ribose 5-phosphate <=> Pseudouridine 5'-phosphate + H2O (R01055, EC 4.2.1.70). Catalysed by pseudouridylate synthase: 105140299.
  Uridine => UMP. UTP + Uridine <=> UDP + UMP (R00967). Catalysed by uridine kinase: 105136254, 105134885, 105107923, 105114071, UKL5, 105110554, 105114244, 105117199.
  Uridine => UMP. GTP + Uridine <=> GDP + UMP (R00968, EC 2.7.1.48). Catalysed by uridine kinase: 105136254, 105134885, 105107923, 105114071, UKL5, 105110554, 105114244, 105117199.
  Uridine => UMP. ITP + Uridine <=> IDP + UMP (R00970). Catalysed by uridine kinase: 105136254, 105134885, 105107923, 105114071, UKL5, 105110554, 105114244, 105117199.
  Uridine => Uracil. Uridine + H2O <=> Uracil + D-Ribose (R01080, EC 3.2.2.3). Catalysed by uridine nucleosidase: URH2 (105111563), URH1 (105122479).
  Uridine => UMP. dGTP + Uridine <=> dGDP + UMP (R01880). Catalysed by uridine kinase: 105136254, 105134885, 105107923, 105114071, UKL5, 105110554, 105114244, 105117199.
  Uridine => UMP. dTTP + Uridine <=> dTDP + UMP (R02097). Catalysed by uridine kinase: 105136254, 105134885, 105107923, 105114071, UKL5, 105110554, 105114244, 105117199.
  Uridine => UMP. dCTP + Uridine <=> dCDP + UMP (R02327). Catalysed by uridine kinase: 105136254, 105134885, 105107923, 105114071, UKL5, 105110554, 105114244, 105117199.
  Uridine => UMP. dUTP + Uridine <=> dUDP + UMP (R02332). Catalysed by uridine kinase: 105136254, 105134885, 105107923, 105114071, UKL5, 105110554, 105114244, 105117199.
  UDP => UMP. UDP + H2O <=> UMP + Orthophosphate (R00155, EC 3.6.1.5). Catalysed by apyrase: 105120548, 105112297, 105117493, 105139102; apyrase: 105107291, 105107288, 105132557.
  dUMP => dUDP. ATP + dUMP <=> ADP + dUDP (R02098, EC 2.7.4.9). Catalysed by dTMP kinase: ZEU1.
  dUMP => Deoxyuridine. dUMP + H2O <=> Deoxyuridine + Orthophosphate (R02102, EC 3.1.3.5, 3.1.3.89). Catalysed by 5'/3'-nucleotidase: 105123575, 105114858, 105114859, 105119243; 5'-deoxynucleotidase: 105115357, 105123176, 105115417.
  Deoxyuridine => dUMP. ATP + Deoxyuridine <=> ADP + dUMP (R02099, EC 2.7.1.21). Catalysed by thymidine kinase: TK1A (105135927), 105110978, 105136511.
  dTMP => Thymidine. dTMP + H2O <=> Thymidine + Orthophosphate (R01569, EC 3.1.3.5, 3.1.3.89). Catalysed by 5'/3'-nucleotidase: 105123575, 105114858, 105114859, 105119243; 5'-deoxynucleotidase: 105115357, 105123176, 105115417.
  Thymidine => dTMP. ATP + Thymidine <=> ADP + dTMP (R01567, EC 2.7.1.21). Catalysed by thymidine kinase: TK1A, 105110978, 105136511.
  dTDP => dTMP. dTDP + H2O <=> dTMP + Orthophosphate (R02092, EC 3.6.1.5). Catalysed by apyrase: 105120548, 105112297, 105117493, 105139102; apyrase: 105107291, 105107288, 105132557.
  dTTP => dTDP. dTTP + H2O <=> dTDP + Orthophosphate (R02095, EC 3.6.1.5). Catalysed by apyrase: 105120548, 105112297, 105117493, 105139102; apyrase: 105107291, 105107288, 105132557.
  dTTP => dTMP. dTTP + H2O <=> dTMP + Diphosphate (R11323, EC 3.6.1.9). Catalysed by ectonucleotide pyrophosphatase/phosphodiesterase family member 1/3: 105117405, 105117899.
  UTP => UDP. UTP + H2O <=> UDP + Orthophosphate (R00159, EC 3.6.1.5). Catalysed by apyrase: 105120548, 105112297, 105117493, 105139102; apyrase: 105107291, 105107288, 105132557.
  UTP => UMP. UTP + H2O <=> UMP + Diphosphate (R00662, EC 3.6.1.9). Catalysed by ectonucleotide pyrophosphatase/phosphodiesterase family member 1/3: 105117405, 105117899.
  CTP => CMP. CTP + H2O <=> CMP + Diphosphate (R00515, EC 3.6.1.9). Catalysed by ectonucleotide pyrophosphatase/phosphodiesterase family member 1/3: 105117405, 105117899.
  Cytidine => CMP. ATP + Cytidine <=> ADP + CMP (R00513, EC 2.7.1.48). Catalysed by uridine kinase: 105136254, 105134885, 105107923, 105114071, UKL5, 105110554, 105114244, 105117199.
  CMP => Cytidine. CMP + H2O <=> Cytidine + Orthophosphate (R00511, EC 3.1.3.5, 3.1.3.91). Catalysed by 5'/3'-nucleotidase: 105123575, 105114858, 105114859, 105119243; 7-methylguanosine nucleotidase: 105125411.
  Cytidine => CMP. UTP + Cytidine <=> UDP + CMP (R00516). Catalysed by uridine kinase: 105136254, 105134885, 105107923, 105114071, UKL5, 105110554, 105114244, 105117199.
  CMP <=> CDP. ATP + CMP <=> ADP + CDP (R00512, EC 2.7.4.14). Catalysed by UMP-CMP kinase: 105130703, 105135827, 105137615, 105120699.
  CDP => CMP. CDP + H2O <=> CMP + Orthophosphate (R00514, EC 3.6.1.5). Catalysed by apyrase: 105120548, 105112297, 105117493, 105139102; apyrase: 105107291, 105107288, 105132557.
  dCTP => dCMP. dCTP + H2O <=> dCMP + Diphosphate (R01668, EC 3.6.1.12). Catalysed by dCTP diphosphatase: 105125701, 105129433, 105107698, 105138391, 105115787, 105129910.
  dCMP => dUMP. dCMP + H2O <=> dUMP + Ammonia (R01663, EC 3.5.4.12). Catalysed by dCMP deaminase: 105125311, 105139422.
  dCMP => Deoxycytidine. dCMP + H2O <=> Deoxycytidine + Orthophosphate (R01664, EC 3.1.3.5, 3.1.3.89). Catalysed by 5'/3'-nucleotidase: 105123575, 105114858, 105114859, 105119243; 5'-deoxynucleotidase: 105115357, 105123176, 105115417.
  dCMP <=> dCDP. ATP + dCMP <=> ADP + dCDP (R01665, EC 2.7.4.14). Catalysed by UMP-CMP kinase: 105130703, 105135827, 105137615, 105120699.
  2'-Deoxy-5-hydroxymethylcytidine-5'-diphosphate => 2'-Deoxy-5-hydroxymethylcytidine-5'-triphosphate. 2'-Deoxy-5-hydroxymethylcytidine-5'-diphosphate + ATP <=> 2'-Deoxy-5-hydroxymethylcytidine-5'-triphosphate + ADP (R00139, EC 2.7.4.6). Catalysed by nucleoside-diphosphate kinase: 105136677, 105127328, 105120301, 105131228, 105120729, 105124260.
  Deoxycytidine => Deoxyuridine. Deoxycytidine + H2O <=> Deoxyuridine + Ammonia (R02485, EC 3.5.4.5). Catalysed by cytidine deaminase: 105117901, 105139520.
  Cytidine => CMP. GTP + Cytidine <=> GDP + CMP (R00517, EC 2.7.1.48). Catalysed by uridine kinase: 105136254, 105134885, 105107923, 105114071, UKL5, 105110554, 105114244, 105117199.
  Cytidine => CMP. dATP + Cytidine <=> dADP + CMP (R01548). Catalysed by uridine kinase: 105136254, 105134885, 105107923, 105114071, UKL5, 105110554, 105114244, 105117199.
  Cytidine => Uridine. Cytidine + H2O <=> Uridine + Ammonia (R01878, EC 3.5.4.5). Catalysed by cytidine deaminase: 105117901, 105139520.
  Cytidine => CMP. dGTP + Cytidine <=> dGDP + CMP (R02091). Catalysed by uridine kinase: 105136254, 105134885, 105107923, 105114071, UKL5, 105110554, 105114244, 105117199.
  Cytidine => CMP. dCTP + Cytidine <=> dCDP + CMP (R02371). Catalysed by uridine kinase: 105136254, 105134885, 105107923, 105114071, UKL5, 105110554, 105114244, 105117199.
  Cytidine => CMP. dUTP + Cytidine <=> dUDP + CMP (R02372). Catalysed by uridine kinase: 105136254, 105134885, 105107923, 105114071, UKL5, 105110554, 105114244, 105117199.
  CTP => CDP. CTP + H2O <=> CDP + Orthophosphate (R00569, EC 3.6.1.5). Catalysed by apyrase: 105120548, 105112297, 105117493, 105139102; apyrase: 105107291, 105107288, 105132557.
  P1,P4-Bis(5'-uridyl) tetraphosphate => UTP. P1,P4-Bis(5'-uridyl) tetraphosphate + H2O <=> UTP + UMP (R00969, EC 3.6.1.17). Catalysed by bis(5'-nucleosidyl)-tetraphosphatase: 105124926, 105135464.
  3'-UMP => Uridine. 3'-UMP + H2O <=> Uridine + Orthophosphate (R01877, EC 3.1.3.6). Catalysed by 5'/3'-nucleotidase: 105123575, 105114858, 105114859, 105119243.
  3'-CMP => Cytidine. 3'-CMP + H2O <=> Cytidine + Orthophosphate (R02370, EC 3.1.3.6). Catalysed by 5'/3'-nucleotidase: 105123575, 105114858, 105114859, 105119243.

Compounds on the reference map, across all species:
UDP; DNA; RNA; CMP; CTP; L-Glutamine; UTP; Urea; beta-Alanine; UMP; Uracil; CDP; 5-Phospho-alpha-D-ribose 1-diphosphate; Carbamoyl phosphate; Thymine; Thymidine; 3-Oxopropanoate; dCMP; Orotate; Uridine; (S)-Dihydroorotate; dTDP; dTMP; dUMP; Cytosine; Malonate; 5,6-Dihydrouracil; N-Carbamoyl-L-aspartate; dCTP; dTTP; dUTP; Cytidine; Deoxyuridine; 2-Deoxy-D-ribose 1-phosphate; dCDP; Barbiturate; Deoxycytidine; 3-Hydroxypropanoate; Orotidine 5'-phosphate; Pseudouridine 5'-phosphate; (R)-3-Amino-2-methylpropanoate; dUDP; 3'-UMP; Carbamate; Pseudouridine; Methylmalonate; 2',3'-Cyclic CMP; 2',3'-Cyclic UMP; 5-Methylcytosine; 3-Ureidopropionate; 5-Hydroxymethyldeoxycytidylate; 5-Methylbarbiturate; 3'-CMP; P1,P4-Bis(5'-uridyl) tetraphosphate; 2'-Deoxy-5-hydroxymethylcytidine-5'-diphosphate; 2'-Deoxy-5-hydroxymethylcytidine-5'-triphosphate; 3-Oxo-3-ureidopropanoate; (Z)-3-Ureidoacrylate peracid; (Z)-3-Peroxyaminoacrylate; Aminoacrylate; Ureidoacrylate; 3-Oxo-3-ureidoisobutyrate; (R)-5,6-Dihydrothymine; (R)-3-Ureidoisobutyrate

Modules complete in this genome:
  Pyrimidine degradation, uracil => beta-alanine, thymine => 3-aminoisobutanoate (M00046)
  Pyrimidine ribonucleotide biosynthesis, UMP => UDP/UTP,CDP/CTP (M00052)
  Deoxyribonucleotide biosynthesis, ADP/GDP/CDP/UDP => dATP/dGTP/dCTP/dUTP (M00053)
  Pyrimidine deoxyribonucleotide biosynthesis, UDP => dTTP (M00938)

Related pathways:
  Pentose phosphate pathway; Arginine biosynthesis; Alanine, aspartate and glutamate metabolism; Valine, leucine and isoleucine degradation; beta-Alanine metabolism
